Organism: Manihot esculenta
Source: MapMan bin assignment (MapMan store resource 540)

Genes assigned to this bin (3):
- LOC110620372
- LOC110625035
- LOC110623024

MapMan bin: RNA biosynthesis > RNA polymerase II-dependent transcription > transcription elongation > TFIIs transcription elongation factor
Identifier: 15.3.5.6
Parent bin: RNA biosynthesis > RNA polymerase II-dependent transcription > transcription elongation
